One subsystem of EMBL GEMs Alteromonas australica H 17, a genome-scale metabolic model of Alteromonas australica H 17: 5 reactions and 5 genes.
The model file names no subsystems; reactions are grouped by the subsystem or pathway that their identifiers have in BiGG, VMH, KEGG or MetaCyc, so a group may be only a fragment of its pathway.

reaction | equation | compartment | EC | gene rule | PMID
L-alanine dehydrogenase | L-Alanine + H2O + NAD+ => H+ + NADH + Ammonium + Pyruvate | cytosol | 1.4.1.1 | ald [WP_044057208_1] | -
Carboxyspermidine dehydrogenase | L-Aspartate 4-semialdehyde + H+ + NADPH + Putrescine => H2O + NADP+ + Carboxyspermidine | cytosol | 1.5.1.43 | EP13_RS14505 [WP_044057914_1] | -
Carboxynorspermidine decarboxylase | H+ + Carboxyspermidine => CO2 + Spermidine | cytosol | 4.1.1.96 | nspC [WP_044059025_1] | -
Ornithine transacetylase | N2-Acetyl-L-ornithine + L-Glutamate <=> N-Acetyl-L-glutamate + Ornithine | cytosol | 2.3.1.35 | EP13_RS02515 [WP_044055845_1] | -
Phosphoserine:homoserine phosphotransferase | L-Homoserine + O-Phospho-L-serine => O-Phospho-L-homoserine + L-Serine | cytosol | - | yrfG [WP_044058520_1] | -

Genes: ald, nspC, EP13_RS14505, EP13_RS02515, yrfG

Subsystem: Amino Acid Metabolism